Pathway: Glyoxylate and dicarboxylate metabolism - Actinomyces lilanjuaniae
KEGG pathway alil00630
Organism: Actinomyces lilanjuaniae (Prokaryotes > Bacteria > Actinomycetota > Actinomyces)
The steps and any description are KEGG's general ones. This genome's genes are matched to them by orthology.
Class: Metabolism > Carbohydrate metabolism

[Reactions]
- Propanoyl-CoA => (S)-Methylmalonyl-CoA. ATP + Propanoyl-CoA + HCO3- <=> ADP + Orthophosphate + (S)-Methylmalonyl-CoA (R01859, EC 6.4.1.3). Catalysed by propionyl-CoA carboxylase beta subunit: D5R93_06530; acetyl-CoA/propionyl-CoA/long-chain acyl-CoA carboxylase, biotin carboxylase, biotin carboxyl carrier protein: D5R93_06525.
- Hydrogen peroxide => Oxygen. 2 Hydrogen peroxide <=> Oxygen + 2 H2O (R00009, EC 1.11.1.6). Catalysed by catalase: D5R93_04980.
- Glycine => Ammonia. Glycine + Tetrahydrofolate + NAD+ <=> 5,10-Methylenetetrahydrofolate + Ammonia + CO2 + NADH + H+ (R01221, EC 1.4.1.27). Catalysed by dihydrolipoyl dehydrogenase: lpdA (D5R93_06065); glycine cleavage system T protein (aminomethyltransferase): D5R93_08565.
- Acetyl-CoA + Oxaloacetate <=> Citrate. Citrate + CoA <=> Acetyl-CoA + H2O + Oxaloacetate (R00351, EC 2.3.3.1). Catalysed by citrate synthase: D5R93_10480.
- (S)-Malate <=> Oxaloacetate. (S)-Malate + NAD+ <=> Oxaloacetate + NADH + H+ (R00342, EC 1.1.1.37). Catalysed by malate dehydrogenase: D5R93_04065.
- Glyoxylate => 2-Hydroxy-3-oxopropanoate. 2 Glyoxylate <=> 2-Hydroxy-3-oxopropanoate + CO2 (R00013, EC 4.1.1.47). Catalysed by tartronate-semialdehyde synthase: gcl (D5R93_12780).
- L-Glutamate => L-Glutamine. ATP + L-Glutamate + Ammonia <=> ADP + Orthophosphate + L-Glutamine (R00253, EC 6.3.1.2). Catalysed by glutamine synthetase: D5R93_06005.
- Hydroxypyruvate <=> 2-Hydroxy-3-oxopropanoate (R01394, EC 5.3.1.22). Catalysed by hydroxypyruvate isomerase: D5R93_09165.
- D-Glycerate => 2-Phospho-D-glycerate. D-Glycerate + ATP <=> 2-Phospho-D-glycerate + ADP (R08572, EC 2.7.1.165). Catalysed by glycerate 2-kinase: D5R93_05595, D5R93_09810.
- Acetate => Acetyl-CoA. ATP + Acetate + CoA <=> AMP + Diphosphate + Acetyl-CoA (R00235, EC 6.2.1.1). Catalysed by acetyl-CoA synthetase: acs (D5R93_09205).
- Ethylene glycol <=> Glycolaldehyde. Ethylene glycol + NAD+ <=> Glycolaldehyde + NADH + H+ (R01781, EC 1.1.1.77). Catalysed by lactaldehyde reductase: D5R93_04970.

[Compounds on the reference map, across all species]
Oxygen; CO2; Ammonia; Pyruvate; Acetyl-CoA; L-Glutamate; 2-Oxoglutarate; Hydrogen peroxide; Acetate; Oxaloacetate; Glycine; Succinate; Glyoxylate; Formate; L-Glutamine; L-Serine; Succinyl-CoA; Propanoyl-CoA; Glycerone phosphate; Butanoyl-CoA; (S)-Malate; Citrate; Glycolate; Hydroxypyruvate; 3-Phospho-D-glycerate; Oxalate; D-Glycerate; Glycolaldehyde; Isocitrate; Oxalyl-CoA; Acetoacetyl-CoA; cis-Aconitate; meso-Tartaric acid; 2-Phospho-D-glycerate; (S)-Methylmalonyl-CoA; Formyl-CoA; Crotonoyl-CoA; Pentanoyl-CoA; (R,R)-Tartaric acid; Dihydroxyfumarate; 2-Phosphoglycolate; 4-Hydroxy-2-oxoglutarate; 2-Hydroxy-3-oxopropanoate; D-Ribulose 1,5-bisphosphate; (R)-Methylmalonyl-CoA; Ethylene glycol; Mesaconate; 3-Ethylmalate; 3-Oxalomalate; 3-Propylmalate; Formyl phosphate; 2-Hydroxy-3-oxoadipate; 2-Hydroxy-3-oxosuccinate; trans-2,3-Epoxysuccinate; (R)-3-Hydroxybutanoyl-CoA; L-threo-3-Methylaspartate; L-Malyl-CoA; L-erythro-3-Methylmalyl-CoA; 2-Methylfumaryl-CoA; N-Formylderivatives; (2S)-Ethylmalonyl-CoA; (2S)-Methylsuccinyl-CoA; (2R)-Ethylmalonyl-CoA; D-Ribulose 1-phosphate

[Related pathways]
- Glycolysis / Gluconeogenesis; Citrate cycle (TCA cycle); Pentose phosphate pathway; Ascorbate and aldarate metabolism; Purine metabolism; Alanine, aspartate and glutamate metabolism; Glycine, serine and threonine metabolism; Pyruvate metabolism; Vitamin B6 metabolism; Nitrogen metabolism
